Asparagine biosynthesis in Colwellia psychrerythraea 34H BAA-681

Genome GCF_000012325.1 (Gammaproteobacteria); 1 of 2 orthologous groups present.

- AsnB, Asparagine synthetase B (glutamine-hydrolyzing) (COG0367; EC 6.3.5.4): CPS_RS02585 (WP_011041433.1, 511 aa), CPS_RS02600 (WP_011041437.1, 484 aa), CPS_RS12465 (WP_011043600.1, 554 aa), CPS_RS13075 (WP_011043713.1, 499 aa), CPS_RS22495 (WP_011045719.1, 596 aa)
  L-aspartate + L-glutamine + ATP + H2O = L-asparagine + L-glutamate + AMP + diphosphate + H(+)
Not found in this genome: AsnA (COG2502)
